One subsystem of Lactobacillus sp. strain OTU4228 (Tjmoutinho/Lactobacillus), a genome-scale metabolic model of Lactobacillus sp.: 3 reactions and 2 genes.
The model file names no subsystems; reactions are grouped by the subsystem or pathway that their identifiers have in BiGG, VMH, KEGG or MetaCyc, so a group may be only a fragment of its pathway.

1. ATP:riboflavin 5'-phosphotransferase, EC 2.7.1.26
   ATP + Riboflavin <=> ADP + FMN + H+  (cytosol)
   Genes: 1591_._6_._peg_._1224 and 1591_._6_._peg_._1224

2. ATP:FMN adenylyltransferase, EC 2.7.7.2
   ATP + FMN => PPi + FAD  (cytosol)
   Genes: 1591_._6_._peg_._1224 and 1591_._6_._peg_._1224

3. 5-amino-6-(D-ribitylamino)uracil butanedionetransferase, EC 2.5.1.78
   4--1-D-Ribitylamino-5-aminouracil + 3-4-dihydroxy-2-butanone4-phosphate <=> 2 H2O + Phosphate + H+ + 6-7-Dimethyl-8--1-D-ribityllumazine  (cytosol)
   Genes: 1591_._6_._peg_._995

Subsystem: Riboflavin metabolism